L-histidine degradation into L-glutamate in Galemys pyrenaicus

Class: Amino-acid degradation. Proteins placed by automatic annotation (unreviewed entries).

Sub-pathway: N-formimidoyl-L-glutamate from L-histidine
Step 1 of 3: histidine ammonia-lyase (EC 4.3.1.3). Genes: J0S82_003582 (A0A8J6DLL7)
  L-histidine = trans-urocanate + NH4(+) [RHEA:21232]
Step 2 of 3: urocanate hydratase (EC 4.2.1.49). Genes: J0S82_018872 (A0A8J6AD72)
  4-imidazolone-5-propanoate = trans-urocanate + H2O [RHEA:13101]
Step 3 of 3: imidazolonepropionase (EC 3.5.2.7). Genes: J0S82_003581 (A0A8J6DMW0)
  4-imidazolone-5-propanoate + H2O = N-formimidoyl-L-glutamate [RHEA:23660]

Not placed at a step:
Other members. Genes: J0S82_007144 (A0A8J6A8V9)
